One subsystem of EMBL GEMs Nitrincola lacisaponensis 4CA, a genome-scale metabolic model of Nitrincola lacisaponensis 4CA: 110 reactions and 114 genes.
The model file names no subsystems; reactions are grouped by the subsystem or pathway that their identifiers have in BiGG, VMH, KEGG or MetaCyc, so a group may be only a fragment of its pathway.

1. 4-amino-4-deoxychorismate synthase, EC 2.6.1.85
   Chorismate + L-Glutamine → 4-amino-4-deoxychorismate + L-Glutamate  (cytosol)
   Genes: WP_036547174.1 and WP_036550039.1

2. 4-aminobenzoate synthase, EC 4.1.3.38
   4-amino-4-deoxychorismate → 4-Aminobenzoate + H+ + Pyruvate  (cytosol)
   Genes: WP_036546258.1 or WP_036546432.1

3. Dihydropteroate synthase, EC 2.5.1.15
   4-Aminobenzoate + 6-hydroxymethyl-dihydropterin pyrophosphate → Dihydropteroate + Diphosphate  (cytosol)
   Genes: WP_036549489.1

4. Dihydrofolate synthase, EC 6.3.2.17
   ATP + Dihydropteroate + L-Glutamate → ADP + 7,8-Dihydrofolate + H+ + Phosphate  (cytosol)
   Genes: WP_036549997.1

5. Dihydrofolate reductase, EC 1.5.1.3
   7,8-Dihydrofolate + H+ + NADPH ⇌ NADP+ + 5,6,7,8-Tetrahydrofolate  (cytosol)
   Genes: WP_036543406.1 or WP_036548552.1

6. 1-deoxy-D-xylulose 5-phosphate synthase, EC 2.2.1.7
   Glyceraldehyde 3-phosphate + H+ + Pyruvate → CO2 + 1-deoxy-D-xylulose 5-phosphate  (cytosol)
   Genes: WP_036546635.1

7. Pyridoxine 5'-phosphate synthase
   1-deoxy-D-xylulose 5-phosphate + NAD+ + O-Phospho-4-hydroxy-L-threonine → CO2 + H+ + 2 H2O + NADH + Pyridoxine 5'-phosphate + Phosphate  (cytosol)
   Genes: WP_036547274.1 and WP_051632506.1

8. Pyridoxine 5'-phosphate oxidase, EC 1.4.3.5
   O2 + Pyridoxine 5'-phosphate → Hydrogen peroxide + Pyridoxal 5'-phosphate  (cytosol)
   Genes: WP_036544751.1 or WP_036545559.1

9. D-alanine transaminase
   D-Alanine + Pyridoxal 5'-phosphate → Pyridoxamine 5'-phosphate + Pyruvate  (cytosol)
   Genes: WP_036546609.1

10. Hypothetical enyme, EC 3.1.3.74
   H2O + Pyridoxamine 5'-phosphate → Phosphate + Pyridoxamine  (cytosol)

11. Pyridoxamine 5'-phosphate oxidase, EC 1.4.3.5
   H2O + O2 + Pyridoxamine 5'-phosphate → Hydrogen peroxide + Ammonium + Pyridoxal 5'-phosphate  (cytosol)
   Genes: WP_036544751.1 or WP_036545559.1

12. Alanine transaminase
   L-Alanine + Pyridoxal 5'-phosphate → Pyridoxamine 5'-phosphate + Pyruvate  (cytosol)
   Genes: WP_036546609.1

13. Gamma-glutamylcysteine synthetase, EC 6.3.2.2
   ATP + L-Cysteine + L-Glutamate → ADP + Gamma-L-Glutamyl-L-cysteine + H+ + Phosphate  (cytosol)
   Genes: WP_036543314.1

14. Glutathione synthetase, EC 6.3.2.3
   ATP + Gamma-L-Glutamyl-L-cysteine + Glycine → ADP + Reduced glutathione + H+ + Phosphate  (cytosol)
   Genes: WP_036544099.1 or WP_036549349.1

15. Formaldehyde glutathione ligase (spontaneous), EC 4.4.1.22
   Formaldehyde + Reduced glutathione ⇌ Hydroxymethylglutathione  (cytosol)
   Genes: none (spontaneous)

16. Formaldehyde dehydrogenase, EC 1.1.1, 1.1.1.284
   Hydroxymethylglutathione + NAD+ ⇌ S-Formylglutathione + H+ + NADH  (cytosol)
   Genes: WP_036543135.1 or WP_036543611.1

17. S-Formylglutathione hydralase, EC 3.1.2.12
   S-Formylglutathione + H2O → Formate + Reduced glutathione + H+  (cytosol)
   Genes: WP_051632471.1

18. Glutathione oxidoreductase, EC 1.8.1.7
   Oxidized glutathione + H+ + NADPH ⇌ 2 Reduced glutathione + NADP+  (cytosol)
   Genes: WP_036549860.1

19. Glutamyl-tRNA synthetase, EC 6.1.1.24
   ATP + L-Glutamate + TRNA (Glu) → AMP + L-Glutamyl-tRNA(Glu) + Diphosphate  (cytosol)
   Genes: WP_036545815.1 or WP_036549428.1

20. Glutamyl-tRNA reductase, EC 1.2.1.70
   L-Glutamyl-tRNA(Glu) + H+ + NADPH → L-Glutamate 1-semialdehyde + NADP+ + TRNA (Glu)  (cytosol)
   Genes: WP_036544520.1

21. Glutamate-1-semialdehyde aminotransferase, EC 5.4.3.8
   L-Glutamate 1-semialdehyde ⇌ 5-Amino-4-oxopentanoate  (cytosol)
   Genes: WP_036549408.1

22. Porphobilinogen synthase, EC 4.2.1.24
   2 5-Amino-4-oxopentanoate → H+ + 2 H2O + Porphobilinogen  (cytosol)
   Genes: WP_036549047.1

23. Hydroxymethylbilane synthase, EC 4.3.1.8
   H2O + 4 Porphobilinogen → Hydroxymethylbilane + 4 Ammonium  (cytosol)
   Genes: WP_036543364.1

24. Uroporphyrinogen-III synthase, EC 4.2.1.75
   Hydroxymethylbilane → H2O + Uroporphyrinogen III  (cytosol)
   Genes: WP_036543360.1

25. Uroporphyrinogen methyltransferase, EC 2.1.1.107
   2 S-Adenosyl-L-methionine + Uroporphyrinogen III → 2 S-Adenosyl-L-homocysteine + Dihydrosirohydrochlorin + H+  (cytosol)
   Genes: WP_036550147.1 or WP_051632484.1 or WP_051632882.1

26. Sirohydrochlorin dehydrogenase (NAD), EC 1.3.1.76
   Dihydrosirohydrochlorin + NAD+ → H+ + NADH + Sirohydrochlorin  (cytosol)
   Genes: WP_036550147.1 or WP_051632882.1

27. Sirohydrochlorin ferrochelatase, EC 4.99.1.4
   Fe2+ + Sirohydrochlorin → 3 H+ + Siroheme  (cytosol)
   Genes: WP_036550147.1 or WP_051632882.1

28. Uroporphyrinogen decarboxylase (uroporphyrinogen III), EC 4.1.1.37
   4 H+ + Uroporphyrinogen III → 4 CO2 + Coproporphyrinogen III  (cytosol)
   Genes: WP_036546583.1

29. Coproporphyrinogen oxidase (O2 required), EC 1.3.3.3
   Coproporphyrinogen III + 2 H+ + O2 → 2 CO2 + 2 H2O + Protoporphyrinogen IX  (cytosol)
   Genes: WP_036542337.1

30. Protoporphyrinogen oxidase (aerobic), EC 1.3.3.4
   1.5 O2 + Protoporphyrinogen IX → 3 H2O + Protoporphyrin  (cytosol)
   Genes: WP_036544280.1 or WP_036544524.1

31. Ferrochelatase, EC 4.99.1.1
   Fe2+ + Protoporphyrin → 2 H+ + Protoheme  (cytosol)
   Genes: WP_036543868.1

32. Heme O synthase, EC 2.5.1.-
   Farnesyl diphosphate + H2O + Protoheme → Heme O + Diphosphate  (cytosol)
   Genes: WP_036547547.1

33. Oxygen Independent coproporphyrinogen-III oxidase, EC 1.3.99.22
   2 S-Adenosyl-L-methionine + Coproporphyrinogen III → 2 CO2 + 2 5'-Deoxyadenosine + 2 L-Methionine + Protoporphyrinogen IX  (cytosol)
   Genes: WP_036544068.1 or WP_036550304.1

34. 5'-deoxyadenosine nuclosidase
   5'-Deoxyadenosine + H2O → 5'-deoxyribose + Adenine  (cytosol)
   Genes: WP_051632670.1

35. O-Phospho-4-hydroxy-L-threonine:2-oxoglutarate aminotransferase, EC 2.6.1.52
   L-Glutamate + 2-Oxo-3-hydroxy-4-phosphobutanoate ⇌ 2-Oxoglutarate + O-Phospho-4-hydroxy-L-threonine  (cytosol)
   Genes: WP_036543653.1

36. 4-Hydroxy-L-threonine synthase, EC 4.2.3.1
   H2O + O-Phospho-4-hydroxy-L-threonine → 4-Hydroxy-L-threonine + Phosphate  (cytosol)
   Genes: WP_036544403.1

37. 4-Hydroxy-L-threonine kinase, EC 2.7.1
   4-Hydroxy-L-threonine + ATP → ADP + H+ + O-Phospho-4-hydroxy-L-threonine  (cytosol)

38. S-adenosylmethione:2-demethylmenaquinone methyltransferase
   2-Demethylmenaquinone 8 + S-Adenosyl-L-methionine → S-Adenosyl-L-homocysteine + H+ + Menaquinone 8  (cytosol)
   Genes: WP_036544283.1 or WP_036546230.1

39. L-aspartate oxidase, EC 1.4.3.16
   L-Aspartate + O2 → H+ + Hydrogen peroxide + Iminoaspartate  (cytosol)
   Genes: WP_036547338.1

40. Quinolinate synthase, EC 2.5.1.72
   Dihydroxyacetone phosphate + Iminoaspartate → 2 H2O + Phosphate + Quinolinate  (cytosol)
   Genes: WP_036549557.1

41. Nicotinate-nucleotide diphosphorylase (carboxylating), EC 2.4.2.19
   2 H+ + 5-Phospho-alpha-D-ribose 1-diphosphate + Quinolinate → CO2 + Nicotinate D-ribonucleotide + Diphosphate  (cytosol)
   Genes: WP_036544858.1

42. Biotin synthase (ala-L producing)
   L-Cysteine + Dethiobiotin → L-Alanine + Biotin + 2 H+  (cytosol)
   Genes: WP_036547131.1

43. Biotin synthase, EC 2.8.1.6
   Dethiobiotin + 2 Sulfur ⇌ Biotin + Hydrogen sulfide  (cytosol)

44. Biotin synthase, EC 2.8.1.6
   S-Adenosyl-L-methionine + Dethiobiotin + Sulfur → Biotin + 5'-Deoxyadenosine + H+ + L-Methionine  (cytosol)
   Genes: WP_036547131.1

45. Chorismate pyruvate lyase, EC 4.1.3.40
   Chorismate → 4-Hydroxybenzoate + Pyruvate  (cytosol)
   Genes: WP_051632832.1

46. Hydroxybenzoate octaprenyltransferase, EC 2.5.1.39
   4-Hydroxybenzoate + All-trans-Octaprenyl diphosphate → 3-Octaprenyl-4-hydroxybenzoate + Diphosphate  (cytosol)
   Genes: WP_036549154.1

47. Octaprenyl-hydroxybenzoate decarboxylase, EC 4.1.1.98
   3-Octaprenyl-4-hydroxybenzoate + H+ → 2-Octaprenylphenol + CO2  (cytosol)
   Genes: WP_036543353.1

48. 2-Octaprenylphenol hydroxylase
   2-Octaprenylphenol + 0.5 O2 → 2-Octaprenyl-6-hydroxyphenol  (cytosol)
   Genes: WP_036549310.1

49. Cyclic pyranopterin monophosphate synthase, EC 4.1.99.18
   GTP + H2O → Cyclic pyranopterin monophosphate + Diphosphate  (cytosol)
   Genes: WP_036547766.1 and WP_036547771.1

50. Molybdopterin synthase
   Cyclic pyranopterin monophosphate + Cu2+ + 2 MoaD Protein with thiocarboxylate → 5 H+ + 2 MoaD Protein with carboxylate + Molybdopterin  (cytosol)

51. Molybdopterin synthase sulfurylase
   ATP + H+ + MoaD Protein with carboxylate → MoaD Protein with bound AMP + Diphosphate  (cytosol)
   Genes: WP_036544526.1

52. MoaD sulfuration (nadh, assumed)
   IscS with bound sulfur + MoaD Protein with bound AMP + NADH → AMP + IscS sulfur acceptor protein + MoaD Protein with thiocarboxylate + NAD+  (cytosol)

53. ISC Cysteine desulfuration
   L-Cysteine + IscS sulfur acceptor protein → L-Alanine + IscS with bound sulfur  (cytosol)
   Genes: WP_051632595.1

54. Molybdopterin adenylyltransferase, EC 2.7.7.75
   ATP + H+ + Molybdopterin → Adenylated molybdopterin + Diphosphate  (cytosol)
   Genes: WP_036547737.1

55. Bis-molybdenum cofactor synthase
   Molybdenum cofactor + Adenylated molybdopterin → AMP + Bis-molybdenum cofactor + Cu2+  (cytosol)
   Genes: WP_051632743.1

56. Bis-molybdopterin guanine dinucleotide synthase (single GDP)
   Bis-molybdenum cofactor + GTP + H+ → Bis-molybdopterin mono-guanine dinucleotide + Diphosphate  (cytosol)
   Genes: WP_036547726.1 or WP_036547757.1

57. Bis-molybdopterin guanine dinucleotide synthase
   Bis-molybdopterin mono-guanine dinucleotide + GTP + H+ → Bis-molybdopterin guanine dinucleotide + Diphosphate  (cytosol)
   Genes: WP_036547726.1 or WP_036547757.1

58. Molybdenum cofactor synthase
   2 H+ + Molybdate + Adenylated molybdopterin → AMP + Cu2+ + H2O + Molybdenum cofactor  (cytosol)
   Genes: WP_051632743.1

59. 3,4-Dihydroxy-2-butanone-4-phosphate synthase, EC 4.1.99.12
   D-Ribulose 5-phosphate → 3,4-dihydroxy-2-butanone 4-phosphate + Formate + H+  (cytosol)
   Genes: WP_036546621.1

60. Riboflavin synthase, EC 2.5.1.78
   4-(1-D-Ribitylamino)-5-aminouracil + 3,4-dihydroxy-2-butanone 4-phosphate → 6,7-Dimethyl-8-(1-D-ribityl)lumazine + 2 H2O + Phosphate  (cytosol)
   Genes: WP_036546623.1

61. Riboflavin synthase, EC 2.5.1.9
   2 6,7-Dimethyl-8-(1-D-ribityl)lumazine → 4-(1-D-Ribitylamino)-5-aminouracil + Riboflavin  (cytosol)
   Genes: WP_036546618.1

62. Flavin reductase (NAD), EC 1.5.1.41
   H+ + NADH + Riboflavin → NAD+ + Reduced riboflavin  (cytosol)
   Genes: WP_084154347.1

63. Riboflavin kinase, EC 2.7.1.26
   ATP + Riboflavin → ADP + FMN + H+  (cytosol)
   Genes: WP_036546690.1

64. FMN adenylyltransferase, EC 2.7.7.2
   ATP + FMN + H+ → FAD + Diphosphate  (cytosol)
   Genes: WP_036546690.1

65. FMN reductase, EC 1.5.1.42
   FMN + H+ + NADH → Reduced FMN + NAD+  (cytosol)
   Genes: WP_036543073.1 or WP_084154347.1

66. FMN reductase, EC 1.5.1.39
   FMN + H+ + NADPH → Reduced FMN + NADP+  (cytosol)
   Genes: WP_084154347.1

67. Erythrose 4-phosphate dehydrogenase, EC 1.2.1.72
   D-Erythrose 4-phosphate + H2O + NAD+ ⇌ 4-Phospho-D-erythronate + 2 H+ + NADH  (cytosol)
   Genes: WP_036544107.1 or WP_036548528.1 or WP_036549196.1

68. Erythronate 4-phosphate (4per) dehydrogenase, EC 1.1.1.290
   4-Phospho-D-erythronate + NAD+ ⇌ H+ + NADH + 2-Oxo-3-hydroxy-4-phosphobutanoate  (cytosol)
   Genes: WP_036548698.1

69. FAD reductase, EC 1.5.1.45
   FAD + H+ + NADH → FADH2 + NAD+  (cytosol)
   Genes: WP_084154347.1

70. Fe(III) reduction
   FADH2 + 2 Fe3+ → FAD + 2 Fe2+ + 2 H+  (cytosol)
   Genes: WP_084154347.1

71. GTP cyclohydrolase I, EC 3.5.4.16
   GTP + H2O → 2-Amino-4-hydroxy-6-(erythro-1,2,3-trihydroxypropyl)dihydropteridine triphosphate + Formate + H+  (cytosol)
   Genes: WP_036548554.1 or WP_036548627.1

72. Dihydroneopterin triphosphate pyrophosphatase, EC 3.6.1.67
   2-Amino-4-hydroxy-6-(erythro-1,2,3-trihydroxypropyl)dihydropteridine triphosphate + H2O → Dihydroneopterin monophosphate + H+ + Diphosphate  (cytosol)
   Genes: WP_036543400.1 or WP_036549872.1 or WP_084154367.1 or WP_084154483.1

73. Dihydroneopterin monophosphate dephosphorylase, EC 3.6.1.-
   Dihydroneopterin monophosphate + H2O → Dihydroneopterin + Phosphate  (cytosol)
   Genes: WP_036543400.1 or WP_036549192.1 or WP_036549872.1 or WP_084154483.1

74. Dihydroneopterin aldolase reversible, EC 4.1.2.25
   Dihydroneopterin ⇌ 6-hydroxymethyl dihydropterin + Glycolaldehyde  (cytosol)
   Genes: WP_036544949.1

75. 6-hydroxymethyl-dihydropterin pyrophosphokinase, EC 2.7.6.3
   6-hydroxymethyl dihydropterin + ATP → 6-hydroxymethyl-dihydropterin pyrophosphate + AMP + H+  (cytosol)
   Genes: WP_036544952.1 or WP_036549438.1

76. GTP cyclohydrolase II (25drapp), EC 3.5.4.25
   GTP + 3 H2O → 2,5-Diamino-6-(ribosylamino)-4-(3H)-pyrimidinone 5'-phosphate + Formate + 2 H+ + Diphosphate  (cytosol)
   Genes: WP_036546633.1

77. Diaminohydroxyphosphoribosylaminopryrimidine deaminase (25drapp), EC 3.5.4.26
   2,5-Diamino-6-(ribosylamino)-4-(3H)-pyrimidinone 5'-phosphate + H+ + H2O → 5-Amino-6-(5'-phosphoribosylamino)uracil + Ammonium  (cytosol)
   Genes: WP_036546616.1

78. 5-amino-6-(5-phosphoribosylamino)uracil reductase, EC 1.1.1.193
   5-Amino-6-(5'-phosphoribosylamino)uracil + H+ + NADPH → 5-Amino-6-(5'-phosphoribitylamino)uracil + NADP+  (cytosol)
   Genes: WP_036546616.1

79. Pyrimidine phosphatase, EC 3.1.3.-
   5-Amino-6-(5'-phosphoribitylamino)uracil + H2O → 4-(1-D-Ribitylamino)-5-aminouracil + Phosphate  (cytosol)

80. GTP diphosphokinase, EC 2.7.6.5
   ATP + GTP → AMP + Guanosine 3'-diphosphate 5'-triphosphate + H+  (cytosol)
   Genes: WP_036547265.1

81. Guanosine-5'-triphosphate,3'-diphosphate diphosphatase, EC 3.6.1.40
   Guanosine 3'-diphosphate 5'-triphosphate + H2O → H+ + Phosphate + Guanosine 3',5'-bis(diphosphate)  (cytosol)
   Genes: WP_051632482.1

82. Guanosine-3',5'-bis(diphosphate) 3'-diphosphatase, EC 3.1.7.2
   H2O + Guanosine 3',5'-bis(diphosphate) → GDP + Diphosphate  (cytosol)
   Genes: WP_036543290.1

83. Isopentenyl-diphosphate D-isomerase, EC 5.3.3.2
   Isopentenyl diphosphate ⇌ Dimethylallyl diphosphate  (cytosol)
   Genes: WP_036545028.1

84. Dimethylallyltranstransferase, EC 2.5.1.1
   Dimethylallyl diphosphate + Isopentenyl diphosphate → Geranyl diphosphate + Diphosphate  (cytosol)
   Genes: WP_036546638.1

85. Geranyltranstransferase, EC 2.5.1.10
   Geranyl diphosphate + Isopentenyl diphosphate → Farnesyl diphosphate + Diphosphate  (cytosol)
   Genes: WP_036546638.1

86. Octaprenyl pyrophosphate synthase, EC 2.5.1.90
   Farnesyl diphosphate + 5 Isopentenyl diphosphate → All-trans-Octaprenyl diphosphate + 5 Diphosphate  (cytosol)
   Genes: WP_036546670.1

87. 1,4-dihydroxy-2-naphthoate octaprenyltransferase, EC 2.5.1.74
   1,4-Dihydroxy-2-naphthoate + H+ + All-trans-Octaprenyl diphosphate → 2-Demethylmenaquinol 8 + CO2 + Diphosphate  (cytosol)
   Genes: WP_036545267.1

88. S-adenosylmethione:2-demthylmenaquinole methyltransferase (menaquinone 8), EC 2.1.1.163
   2-Demethylmenaquinol 8 + S-Adenosyl-L-methionine → S-Adenosyl-L-homocysteine + H+ + Menaquinol 8  (cytosol)
   Genes: WP_036544283.1

89. Undecaprenyl diphosphate synthase, EC 2.5.1, 2.5.1.31, 2.5.1.
   Farnesyl diphosphate + 8 Isopentenyl diphosphate → 8 Diphosphate + Undecaprenyl diphosphate  (cytosol)
   Genes: WP_051632582.1

90. 3-methyl-2-oxobutanoate hydroxymethyltransferase, EC 2.1.2.11
   3-Methyl-2-oxobutanoate + H2O + 5,10-Methylenetetrahydrofolate → 2-Dehydropantoate + 5,6,7,8-Tetrahydrofolate  (cytosol)
   Genes: WP_036549440.1

91. 2-dehydropantoate 2-reductase, EC 1.1.1.169
   2-Dehydropantoate + H+ + NADPH → NADP+ + (R)-Pantoate  (cytosol)
   Genes: WP_036545243.1

92. Pantothenate synthase, EC 6.3.2.1
   Beta-Alanine + ATP + (R)-Pantoate → AMP + H+ + (R)-Pantothenate + Diphosphate  (cytosol)
   Genes: WP_036549443.1

93. Pantothenate kinase, EC 2.7.1.33
   ATP + (R)-Pantothenate → D-4'-Phosphopantothenate + ADP + H+  (cytosol)
   Genes: WP_036543413.1

94. Phosphopantothenate-cysteine ligase, EC 6.3.2.5
   D-4'-Phosphopantothenate + CTP + L-Cysteine → N-((R)-4-Phosphopantothenoyl)-L-cysteine + CMP + H+ + Diphosphate  (cytosol)
   Genes: WP_036549028.1

95. Phosphopantothenoylcysteine decarboxylase, EC 4.1.1.36
   N-((R)-4-Phosphopantothenoyl)-L-cysteine + H+ → CO2 + Pantetheine 4'-phosphate  (cytosol)
   Genes: WP_036549028.1

96. Pantetheine-phosphate adenylyltransferase, EC 2.7.7.3
   ATP + H+ + Pantetheine 4'-phosphate → Dephospho-CoA + Diphosphate  (cytosol)
   Genes: WP_036549060.1

97. Dephospho-CoA kinase, EC 2.7.1.24
   ATP + Dephospho-CoA → ADP + CoA + H+  (cytosol)
   Genes: WP_036545286.1

98. NAD diphosphatase, EC 3.6.1.9
   H2O + NAD+ → AMP + 2 H+ + NMN  (cytosol)
   Genes: WP_036544849.1 or WP_051632789.1

99. NAD kinase, EC 2.7.1.23
   ATP + NAD+ → ADP + H+ + NADP+  (cytosol)
   Genes: WP_036547936.1

100. NAD synthase (nh3), EC 6.3.1.5
   ATP + Deamino-NAD+ + Ammonium → AMP + H+ + NAD+ + Diphosphate  (cytosol)
   Genes: WP_036546715.1

101. Nicotinamidase, EC 3.5.1.19
   H2O + Nicotinamide → Nicotinate + Ammonium  (cytosol)
   Genes: WP_036545134.1 or WP_036546768.1

102. Naphthoate synthase, EC 4.1.3.36
   O-Succinylbenzoyl-CoA → CoA + 1,4-Dihydroxy-2-naphthoate  (cytosol)
   Genes: WP_036547415.1

103. Pyridoxal kinase, EC 2.7.1.35
   ATP + Pyridoxal → ADP + H+ + Pyridoxal 5'-phosphate  (cytosol)

104. Thiamine kinase, EC 2.7.1.89
   ATP + Thiamin → ADP + H+ + Thiamin monophosphate  (cytosol)
   Genes: WP_084154386.1

105. Thiamine-phosphate kinase, EC 2.7.4.16
   ATP + Thiamin monophosphate → ADP + Thiamine diphosphate  (cytosol)
   Genes: WP_036546628.1 or WP_036549686.1

106. Thiamin pyrophosphatase, EC 3.6.1.15
   H2O + Thiamine diphosphate → H+ + Phosphate + Thiamin monophosphate  (cytosol)
   Genes: WP_036544264.1

107. Biotin synthase
   [2Fe-2S] iron-sulfur cluster + S-Adenosyl-L-methionine + Dethiobiotin → [2Fe-1S] desulfurated iron-sulfur cluster + Biotin + 5'-Deoxyadenosine + H+ + L-Methionine  (cytosol)
   Genes: WP_036547131.1

108. SUF [2Fe-2S] regeneration
   [2Fe-1S] desulfurated iron-sulfur cluster + ATP + H2O + SufBCD scaffold complex + SufSE with bound sulfur → ADP + 5 H+ + Phosphate + SufBCD with bound [2Fe-2S] cluster + SufSE sulfur acceptor complex  (cytosol)
   Genes: WP_036544815.1 and WP_036544817.1 and WP_036544820.1 and WP_036544822.1 and WP_036544825.1

109. SUF [2Fe-2S] Transfer
   4 H+ + SufBCD with bound [2Fe-2S] cluster → [2Fe-2S] iron-sulfur cluster + SufBCD scaffold complex  (cytosol)
   Genes: WP_036544815.1 and WP_036544817.1 and WP_036544820.1 and WP_036544824.1

110. SUF Cysteine desulfuration
   L-Cysteine + SufSE sulfur acceptor complex → L-Alanine + SufSE with bound sulfur  (cytosol)
   Genes: WP_036544822.1 and WP_036544825.1

Subsystem: Cofactor and Prosthetic Group Biosynthesis